A KEGG organism pathway
Organism: Cebus imitator (Panamanian white-faced capuchin) (Eukaryotes > Animals > Mammals > Primates)
Genes are placed on KEGG's reference pathway by orthology. The organism may not use every step.

[Reaction sequence 1]
1) D-Galactose <=> alpha-D-Galactose (R10619, EC 5.1.3.3). Catalysed by aldose 1-epimerase: GALM (108293775).
2) alpha-D-Galactose => alpha-D-Galactose 1-phosphate. ATP + alpha-D-Galactose <=> ADP + alpha-D-Galactose 1-phosphate (R01092, EC 2.7.1.6). Catalysed by galactokinase: GALK1 (108309431).
3) alpha-D-Galactose 1-phosphate + UDP-glucose <=> UDP-alpha-D-galactose + D-Glucose 1-phosphate. UDP-glucose + alpha-D-Galactose 1-phosphate <=> D-Glucose 1-phosphate + UDP-alpha-D-galactose (R00955, EC 2.7.7.12). Catalysed by UDPglucose--hexose-1-phosphate uridylyltransferase: GALT (108314212).
4) UDP-alpha-D-galactose <=> UDP-glucose. UDP-glucose <=> UDP-alpha-D-galactose (R00291, EC 5.1.3.2). Catalysed by UDP-glucose 4-epimerase: GALE (108308645).

[Further reactions]
  D-Galactose <=> Galactitol. D-Galactose + NADH + H+ <=> Galactitol + NAD+ (R01093, EC 1.1.1.21). Catalysed by aldehyde reductase: 108285922, 108287392, 108288774, AKR1B10 (108307283), AKR1B1 (108307285).
  D-Tagatose 6-phosphate <=> D-Tagatose 1,6-bisphosphate. D-Tagatose 6-phosphate + ATP <=> D-Tagatose 1,6-bisphosphate + ADP (R03236, EC 2.7.1.11). Catalysed by 6-phosphofructokinase 1: PFKP (108294504), PFKM (108304804), PFKL (108311258).
  D-Tagatose 6-phosphate <=> D-Tagatose 1,6-bisphosphate. CTP + D-Tagatose 6-phosphate <=> CDP + D-Tagatose 1,6-bisphosphate (R03237, EC 2.7.1.11). Catalysed by 6-phosphofructokinase 1: PFKP, PFKM, PFKL.
  D-Tagatose 6-phosphate <=> D-Tagatose 1,6-bisphosphate. UTP + D-Tagatose 6-phosphate <=> UDP + D-Tagatose 1,6-bisphosphate (R03238, EC 2.7.1.11). Catalysed by 6-phosphofructokinase 1: PFKP, PFKM, PFKL.
  D-Tagatose 6-phosphate <=> D-Tagatose 1,6-bisphosphate. ITP + D-Tagatose 6-phosphate <=> IDP + D-Tagatose 1,6-bisphosphate (R03239, EC 2.7.1.11). Catalysed by 6-phosphofructokinase 1: PFKP, PFKM, PFKL.
  D-Galactose <=> Galactitol. D-Galactose + NADPH + H+ <=> Galactitol + NADP+ (R01095, EC 1.1.1.21). Catalysed by aldehyde reductase: 108285922, 108287392, 108288774, AKR1B10, AKR1B1.
  UDP-alpha-D-galactose => Lactose. UDP-alpha-D-galactose + D-Glucose <=> UDP + Lactose (R00503, EC 2.4.1.22). Catalysed by alpha-lactalbumin: LALBA (108316123); beta-1,4-galactosyltransferase 1: B4GALT1 (108317680); beta-1,4-galactosyltransferase 2: B4GALT2 (108312712).
  Lactose => alpha-D-Glucose + D-Galactose. Lactose + H2O <=> alpha-D-Glucose + D-Galactose (R01678, EC 3.2.1.108, 3.2.1.23). Catalysed by lactase-phlorizin hydrolase: LCT (108293356); beta-galactosidase: GLB1 (108299428).
  alpha-D-Glucose <=> alpha-D-Glucose 6-phosphate. ATP + alpha-D-Glucose <=> ADP + alpha-D-Glucose 6-phosphate (R01786, EC 2.7.1.1, 2.7.1.2). Catalysed by hexokinase: HK2 (108289332), HK3 (108292142), HK1 (108318125), HKDC1 (108318126); glucokinase: GCK (108293813).
  alpha-D-Glucose 6-phosphate <=> alpha-D-Glucose. alpha-D-Glucose 6-phosphate + H2O <=> alpha-D-Glucose + Orthophosphate (R01788, EC 3.1.3.9). Catalysed by glucose-6-phosphatase: G6PC1 (108289795), G6PC3 (108294299), G6PC2 (108297042).
  alpha-D-Galactosyl-(1->3)-1D-myo-inositol <=> D-Galactose + myo-Inositol. alpha-D-Galactosyl-(1->3)-1D-myo-inositol + H2O <=> myo-Inositol + D-Galactose (R01194, EC 3.2.1.22). Catalysed by alpha-galactosidase: GLA (108287436).
  Raffinose => Sucrose. Raffinose + H2O <=> D-Galactose + Sucrose (R01103, EC 3.2.1.22). Catalysed by alpha-galactosidase: GLA.
  Sucrose => D-Glucose + D-Fructose. Sucrose + H2O <=> D-Fructose + D-Glucose (R00801, EC 3.2.1.10, 3.2.1.20, 3.2.1.48). Catalysed by sucrase-isomaltase: SI (108285818); maltase-glucoamylase: MGAM (108283438), 108291166; lysosomal alpha-glucosidase: GAA (108301715); neutral alpha-glucosidase C: GANC (108294419).
  Melibiose => D-Galactose + D-Glucose. Melibiose + H2O <=> D-Galactose + D-Glucose (R01101, EC 3.2.1.22). Catalysed by alpha-galactosidase: GLA.
  Stachyose => D-Galactose + Raffinose. Stachyose + H2O <=> Raffinose + D-Galactose (R03634, EC 3.2.1.22). Catalysed by alpha-galactosidase: GLA.
  D-Gal alpha 1->6D-Gal alpha 1->6D-Glucose => Melibiose + D-Galactose. D-Gal alpha 1->6D-Gal alpha 1->6D-Glucose + H2O <=> D-Galactose + Melibiose (R05549, EC 3.2.1.22). Catalysed by alpha-galactosidase: GLA.
  D-Glucose 1-phosphate <=> UDP-glucose. UTP + D-Glucose 1-phosphate <=> Diphosphate + UDP-glucose (R00289, EC 2.7.7.9). Catalysed by UTP--glucose-1-phosphate uridylyltransferase: UGP2 (108299715).
  D-Glucose 1-phosphate <=> alpha-D-Glucose 6-phosphate (R00959, EC 5.4.2.2). Catalysed by phosphoglucomutase: PGM1 (108313241); phosphoglucomutase / phosphopentomutase: PGM2 (108303465).
  3-beta-D-Galactosyl-sn-glycerol <=> Glycerol + D-Galactose. 3-beta-D-Galactosyl-sn-glycerol + H2O <=> D-Galactose + Glycerol (R01104, EC 3.2.1.22). Catalysed by alpha-galactosidase: GLA.
  Epimelibiose <=> D-Mannose + D-Galactose. Epimelibiose + H2O <=> D-Mannose + D-Galactose (R01329, EC 3.2.1.22). Catalysed by alpha-galactosidase: GLA.
  Melibiitol <=> D-Sorbitol + D-Galactose. Melibiitol + H2O <=> D-Sorbitol + D-Galactose (R02926, EC 3.2.1.22). Catalysed by alpha-galactosidase: GLA.

This pathway is Galactose metabolism - Cebus imitator (Panamanian white-faced capuchin).
KEGG pathway cimi00052
Class: Metabolism > Carbohydrate metabolism

[Modules complete in this genome]
  Galactose degradation, Leloir pathway, galactose => alpha-D-glucose-1P (M00632)
  UDP-Gal biosynthesis, Gal => UDP-Gal (M00554)
